Glycerophospholipid metabolism in unclassified Clostridiales 6 (metagenomic species pangenome msp_1078)
Subsystem of Gut microbiome atlas model msp_1078, a genome-scale metabolic model of unclassified Clostridiales 6 (metagenomic species pangenome msp_1078). It holds 6 reactions.
The model file names no subsystems; reactions are grouped by the subsystem or pathway that their identifiers have in BiGG, VMH, KEGG or MetaCyc, so a group may be only a fragment of its pathway.

1. Ethanolamine ammonia-lyase, EC 4.3.1.7
   Aminoethanol -> NH3 + Acetaldehyde  (cytosol)

2. ATP:choline phosphotransferase, EC 2.7.1.32
   ATP + Choline -> ADP + Phosphocholine  (cytosol)

3. ATP:ethanolamine O-phosphotransferase, EC 2.7.1.82
   ATP + Aminoethanol -> ADP + Phosphoethanolamine  (cytosol)

4. CTP:phosphatidate cytidyltransferase, EC 2.7.7.41
   CTP + 1,2-diacyl-sn-glycerol 3-phosphate <-> PPi + CDP-diacylglycerol  (cytosol)

5. sn-Glycerol-3-phosphate:NADP+ 2-oxidoreductase, EC 1.1.1.261, 1.1.1.94
   NADPH + H+ + Glycerone-phosphate -> NADP + Glycerol-3-phosphate  (cytosol)

6. sn-Glycerol-3-phosphate:(acceptor) 2-oxidoreductase, EC 1.1.99.5
   FAD + Glycerol-3-phosphate <-> Glycerone-phosphate + FADH2  (cytosol)